MapMan bin: Protein modification > protein folding > protein folding catalyst (Cyclophilin)
Species: Ceratophyllum demersum
Database: MapMan bin assignment (PLAZA 5.0)
Identifier: 18.13.1
Parent bin: Protein modification > protein folding

Genes assigned to this bin (21):
- CDE02G0655
- CDE07G1536
- CDE06G0541
- CDE10G0111
- CDE06G0310
- CDE02G2029
- CDE06G2275
- CDE02G1549
- CDE10G1243
- CDE03G0258
- CDE02G4684
- CDE02G3984
- CDE01G0317
- CDE06G2054
- CDE02G2494
- CDE04G1161
- CDE04G3677
- CDE05G2557
- CDE04G3392
- CDE02G3099
- CDE04G2216
